D-ribose degradation in Paucilactobacillus suebicus DSM 5007 = KCTC 3549

Class: Carbohydrate metabolism. Proteins placed by automatic annotation (unreviewed entries).

Sub-pathway: D-ribose 5-phosphate from beta-D-ribopyranose
Step 2 of 2: ribokinase (EC 2.7.1.15). Genes: rbsK (FD16_GL002008, A0A0R1W4Y0), rbsK (FD16_GL001745, A0A0R1W6I4)
  D-ribose + ATP = D-ribose 5-phosphate + ADP + H(+) [RHEA:13697]
